Pathway: Base excision repair - Neorickettsia helminthoeca
KEGG pathway nhm03410
Organism: Neorickettsia helminthoeca (Prokaryotes > Bacteria > Alphaproteobacteria > Neorickettsia)
Derived from the reference map by orthology, which does not show that the pathway is active here.
Only part of this genome's gene assignments is listed here.
Class: Genetic Information Processing > Replication and repair

[Genes]
xth (NHE_0395): exodeoxyribonuclease III [K01142; EC 3.1.11.2]
ligA (NHE_0474): DNA ligase (NAD+) [K01972; EC 6.5.1.2]
recJ (NHE_0676): single-stranded-DNA-specific exonuclease [K07462; EC 3.1.-.-]
nth (NHE_0227): endonuclease III [K10773; EC 3.2.2.-, 4.2.99.18]
NHE_0892: uracil-DNA glycosylase [K21929; EC 3.2.2.27]
